Histidine metabolism - Candidatus Sulfurimonas baltica
KEGG pathway sbal00340
Organism: Candidatus Sulfurimonas baltica (Prokaryotes > Bacteria > Campylobacterota > Sulfurimonas)
Genes are placed on KEGG's reference pathway by orthology. The organism may not use every step.
Class: Metabolism > Amino acid metabolism

## Histidine biosynthesis, PRPP => histidine (module M00026, complete in this genome)
1) 5-Phospho-alpha-D-ribose 1-diphosphate <=> 1-(5-Phospho-D-ribosyl)-ATP. 1-(5-Phospho-D-ribosyl)-ATP + Diphosphate <=> ATP + 5-Phospho-alpha-D-ribose 1-diphosphate (R01071, EC 2.4.2.17). Catalysed by ATP phosphoribosyltransferase: HUE88_07890.
2) 1-(5-Phospho-D-ribosyl)-ATP => Phosphoribosyl-AMP. 1-(5-Phospho-D-ribosyl)-ATP + H2O <=> Phosphoribosyl-AMP + Diphosphate (R04035, EC 3.6.1.31). Catalysed by phosphoribosyl-AMP cyclohydrolase / phosphoribosyl-ATP pyrophosphohydrolase: HUE88_12165.
3) Phosphoribosyl-AMP => 5-(5-Phospho-D-ribosylaminoformimino)-1-(5-phosphoribosyl)-imidazole-4-carboxamide. Phosphoribosyl-AMP + H2O <=> 5-(5-Phospho-D-ribosylaminoformimino)-1-(5-phosphoribosyl)-imidazole-4-carboxamide (R04037, EC 3.5.4.19). Catalysed by phosphoribosyl-AMP cyclohydrolase / phosphoribosyl-ATP pyrophosphohydrolase: HUE88_12165.
4) 5-(5-Phospho-D-ribosylaminoformimino)-1-(5-phosphoribosyl)-imidazole-4-carboxamide <=> N-(5'-Phospho-D-1'-ribulosylformimino)-5-amino-1-(5''-phospho-D-ribosyl)-4-imidazolecarboxamide (R04640, EC 5.3.1.16). Catalysed by phosphoribosylformimino-5-aminoimidazole carboxamide ribotide isomerase: hisA (HUE88_10285).
5) N-(5'-Phospho-D-1'-ribulosylformimino)-5-amino-1-(5''-phospho-D-ribosyl)-4-imidazolecarboxamide => D-erythro-1-(Imidazol-4-yl)glycerol 3-phosphate. N-(5'-Phospho-D-1'-ribulosylformimino)-5-amino-1-(5''-phospho-D-ribosyl)-4-imidazolecarboxamide + L-Glutamine <=> D-erythro-1-(Imidazol-4-yl)glycerol 3-phosphate + 1-(5'-Phosphoribosyl)-5-amino-4-imidazolecarboxamide + L-Glutamate (R04558, EC 4.3.2.10). Catalysed by imidazole glycerol-phosphate synthase subunit HisF: hisF (HUE88_03060), hisF (HUE88_13660); imidazole glycerol-phosphate synthase subunit HisH: hisH (HUE88_03055), hisH (HUE88_10290).
6) D-erythro-1-(Imidazol-4-yl)glycerol 3-phosphate => 3-(Imidazol-4-yl)-2-oxopropyl phosphate. D-erythro-1-(Imidazol-4-yl)glycerol 3-phosphate <=> 3-(Imidazol-4-yl)-2-oxopropyl phosphate + H2O (R03457, EC 4.2.1.19). Catalysed by imidazoleglycerol-phosphate dehydratase: hisB (HUE88_06475).
7) 3-(Imidazol-4-yl)-2-oxopropyl phosphate <=> L-Histidinol phosphate. L-Histidinol phosphate + 2-Oxoglutarate <=> 3-(Imidazol-4-yl)-2-oxopropyl phosphate + L-Glutamate (R03243, EC 2.6.1.9). Catalysed by histidinol-phosphate aminotransferase: HUE88_10620.
8) L-Histidinol phosphate => L-Histidinol. L-Histidinol phosphate + H2O <=> L-Histidinol + Orthophosphate (R03013, EC 3.1.3.15). Catalysed by histidinol-phosphatase (PHP family): HUE88_12120.
9) L-Histidinol => L-Histidinal. L-Histidinol + NAD+ <=> L-Histidinal + NADH + H+ (R03012, EC 1.1.1.23). Catalysed by histidinol dehydrogenase: hisD (HUE88_10500).
10) L-Histidinal => L-Histidine. L-Histidinal + H2O + NAD+ <=> L-Histidine + NADH + H+ (R01163, EC 1.1.1.23). Catalysed by histidinol dehydrogenase: hisD.

## Modules complete in this genome
- Histidine biosynthesis, PRPP => histidine (M00026)
